RNA degradation - Maritalea myrionectae
KEGG pathway mmyr03018
Organism: Maritalea myrionectae (Prokaryotes > Bacteria > Alphaproteobacteria > Maritalea)
Projected from a reference pathway through KEGG orthologs, so not all of it need apply to this organism.
Class: Genetic Information Processing > Folding, sorting and degradation

Genes
MXMO3_03062: RNA pyrophosphohydrolase [K08311; EC 3.6.1.-]
MXMO3_01991: ribonuclease E [K08300; EC 3.1.26.12]
MXMO3_02093: phosphopyruvate hydratase [K01689; EC 4.2.1.11]
MXMO3_00199: polyribonucleotide nucleotidyltransferase [K00962; EC 2.7.7.8]
MXMO3_02490: RNA helicase [K11927; EC 5.6.2.7]
MXMO3_01928: ribonuclease [K12573; EC 3.1.13.1]
MXMO3_01295: DNA helicase [K03654; EC 5.6.2.4]
MXMO3_00296: transcription termination factor Rho [K03628]
MXMO3_02051: ribonuclease J [K12574; EC 3.1.-.-]
MXMO3_00256: chaperone protein DnaK [K04043]
MXMO3_02811: 60 kDa chaperonin [K04077; EC 5.6.1.7]
MXMO3_02111: RNA-binding protein Hfq [K03666]
MXMO3_01963: polyphosphate kinase [K00937; EC 2.7.4.1]
MXMO3_03025: polyphosphate kinase [K22468; EC 2.7.4.34]
MXMO3_01247: polynucleotide adenylyltransferase [K00970; EC 2.7.7.19]
